One subsystem of EMBL GEMs Yangia pacifica DSM 26894, a genome-scale metabolic model of Yangia pacifica DSM 26894: 7 reactions and 6 genes.
The model file names no subsystems; reactions are grouped by the subsystem or pathway that their identifiers have in BiGG, VMH, KEGG or MetaCyc, so a group may be only a fragment of its pathway.

1. 3  nucleotidase  3  AMP, EC 3.1.3.6
   H2O + 3'-AMP -> Adenosine + Phosphate  (cytosol)
   Genes: WP_092425144.1

2. 3  nucleotidase  3  UMP, EC 3.1.3.6
   H2O + 3'-UMP -> Phosphate + Uridine  (cytosol)
   Genes: WP_092425144.1

3. 3  nucleotidase  3  cMP, EC 3.1.3.6
   H2O + 3'-cmp -> Cytidine + Phosphate  (cytosol)
   Genes: WP_092425144.1

4. 3  nucleotidase  guanosine 3  phosphate, EC 3.1.3.6
   H2O + 3'-GMP -> Guanosine + Phosphate  (cytosol)
   Genes: WP_092425144.1

5. Phosphoribosylformylglycinamidine synthase, EC 6.3.5.3
   ATP + N2-Formyl-N1-(5-phospho-D-ribosyl)glycinamide + L-Glutamine + H2O -> ADP + 2-(Formamido)-N1-(5-phospho-D-ribosyl)acetamidine + L-Glutamate + 2 H+ + Phosphate  (cytosol)
   Genes: WP_092420749.1 and WP_092422342.1 and WP_092426361.1

6. Phosphoribosylaminoimidazole synthetase, EC 6.3.3.1
   ATP + 2-(Formamido)-N1-(5-phospho-D-ribosyl)acetamidine -> ADP + 5-amino-1-(5-phospho-D-ribosyl)imidazole + H+ + Phosphate  (cytosol)
   Genes: WP_092421486.1

7. Uricase, EC 1.7.3.3
   2 H2O + O2 + Urate -> Allantoin + CO2 + Hydrogen peroxide  (cytosol)
   Genes: WP_092424649.1

Subsystem: Nucleotides and nucleic acids